AMP biosynthesis via de novo pathway in Parahoeflea olei

Class: Purine metabolism. Proteins placed by automatic annotation (unreviewed entries).

Sub-pathway: AMP from IMP
Step 1 of 2: adenylosuccinate synthase (EC 6.3.4.4). Genes: purA (AWJ14_09540, A0A1C1Z0R0)
  IMP + L-aspartate + GTP = N(6)-(1,2-dicarboxyethyl)-AMP + GDP + phosphate + 2 H(+) [RHEA:15753]
Step 2 of 2: adenylosuccinate lyase (EC 4.3.2.2). Genes: AWJ14_00380 (A0A1C1YZ74)
  (2S)-2-[5-amino-1-(5-phospho-beta-D-ribosyl)imidazole-4-carboxamido]succinate = 5-amino-1-(5-phospho-beta-D-ribosyl)imidazole-4-carboxamide + fumarate [RHEA:23920]
  N(6)-(1,2-dicarboxyethyl)-AMP = fumarate + AMP [RHEA:16853]
